Carbohydrate metabolism > starch metabolism > degradation > sugar translocation > maltose transporter (MEX)
Asparagus officinalis, MapMan bin assignment (PLAZA 5.0)

Identifier: 3.2.3.4.1
Parent bin: Carbohydrate metabolism > starch metabolism > degradation > sugar translocation

Genes assigned to this bin (2):
- evm.TU.AsparagusV1_08.50.V1.1
- evm.TU.AsparagusV1_04.3464.V1.1
